# RNA processing > RNA surveillance > exosome complex > EXO9 core complex > component RRP4

Organism: Helianthus annuus
Source: MapMan bin assignment (PLAZA 5.0)

Genes assigned to this bin (1):
- HanXRQChr15g0466601

Identifier: 16.4.1.1.7
Parent bin: RNA processing > RNA surveillance > exosome complex > EXO9 core complex
